Clusters of the STRING functional association network
Organism: Cajanus cajan

Mostly uncharacterized, incl. P21-Rho-binding domain, and Exine: KK1_046722, KK1_046441, KK1_041227, KK1_037823, KK1_033722, KK1_000977, KK1_003234, KK1_008362, KK1_008366, KK1_010047, KK1_010035, KK1_010022, KK1_010063, KK1_007453
Mixed, incl. Exine, and Protein of unknown function DUF1635: KK1_046722, KK1_046441, KK1_033722, KK1_000977, KK1_003234, KK1_008362, KK1_010035, KK1_010063
Mixed, incl. Myosin XI tail binding, and F-box only protein FBXO9/FBXO48: KK1_046242, KK1_039629, KK1_039207, KK1_034504, KK1_025903, KK1_003334, KK1_017436, KK1_012259, KK1_021777, KK1_008494, KK1_005661, KK1_006911, KK1_048969
Mixed, incl. Kinesin-like protein KIF15/KIN-12, and Myosin XI tail binding: KK1_046242, KK1_039629, KK1_039207, KK1_025903, KK1_008494
Mixed, incl. F-box only protein FBXO9/FBXO48, and CRM domain-containing protein At3g25440-like: KK1_003334, KK1_012259, KK1_005661, KK1_006911, KK1_048969
Mixed, incl. Succinate dehydrogenase subunit 6, mitochondrial, and Reticulon-like protein B17/18/21: KK1_024327, KK1_013936, KK1_014226, KK1_014378, KK1_009853
Mixed, incl. Choline transport, and RimP, N-terminal domain superfamily: KK1_046210, KK1_037671, KK1_000748, KK1_001334, KK1_023184, KK1_012736, KK1_024155
Mixed, incl. PORR family, and Pentacotripeptide-repeat region of PRORP: KK1_000816, KK1_011805, KK1_011959, KK1_021897, KK1_005235
Mixed, incl. Lignan metabolic process, and Protein of unknown function, DUF573: KK1_036510, KK1_029836, KK1_019201, KK1_012926, KK1_023912
Uncharacterized protein At1g76660-like, and PADRE domain: KK1_039087, KK1_038582, KK1_016426, KK1_023781, KK1_007541
Mostly uncharacterized, incl. Wound-induced protein, and NFD6/NOXY2-like: KK1_047861, KK1_047044, KK1_046655, KK1_042279, KK1_041572, KK1_041561, KK1_041566, KK1_039511, KK1_038849, KK1_038482, KK1_035953, KK1_035519, KK1_035107, KK1_035108, KK1_034308, KK1_031999, KK1_031231, KK1_030667, KK1_029286, KK1_026207, KK1_025479, KK1_024737, KK1_000230, KK1_001897, KK1_002859, KK1_013786, KK1_014222, KK1_014247, KK1_014604, KK1_019028, KK1_012677, KK1_012987, KK1_013486, KK1_023972, KK1_024114, KK1_022456, KK1_022455, KK1_009792, KK1_010835, KK1_010969, KK1_005217, KK1_006486, KK1_007372, KK1_050015, KK1_047911
Mixed, incl. Wound-induced protein, and NFD6/NOXY2-like: KK1_047044, KK1_046655, KK1_042279, KK1_041572, KK1_041561, KK1_041566, KK1_039511, KK1_038849, KK1_035953, KK1_035107, KK1_035108, KK1_034308, KK1_031999, KK1_031231, KK1_030667, KK1_029286, KK1_026207, KK1_025479, KK1_024737, KK1_013786, KK1_014222, KK1_014247, KK1_019028, KK1_012987, KK1_013486, KK1_023972, KK1_024114, KK1_022456, KK1_022455, KK1_010835, KK1_005217, KK1_007372, KK1_050015, KK1_047911
Mixed, incl. Wound-induced protein, and NFD6/NOXY2-like: KK1_047044, KK1_046655, KK1_041572, KK1_041561, KK1_039511, KK1_035953, KK1_035107, KK1_035108, KK1_034308, KK1_031999, KK1_031231, KK1_030667, KK1_029286, KK1_026207, KK1_025479, KK1_024737, KK1_013786, KK1_014222, KK1_014247, KK1_019028, KK1_012987, KK1_024114, KK1_022456, KK1_022455, KK1_010835, KK1_005217, KK1_007372, KK1_050015, KK1_047911
Mixed, incl. Wound-induced protein, and NFD6/NOXY2-like: KK1_047044, KK1_046655, KK1_041572, KK1_041561, KK1_035953, KK1_035107, KK1_035108, KK1_031999, KK1_031231, KK1_030667, KK1_029286, KK1_026207, KK1_025479, KK1_024737, KK1_013786, KK1_014222, KK1_014247, KK1_012987, KK1_022456, KK1_022455, KK1_010835, KK1_007372, KK1_050015, KK1_047911
Mixed, incl. Wound-induced protein, and NFD6/NOXY2-like: KK1_047044, KK1_046655, KK1_041572, KK1_041561, KK1_035953, KK1_035107, KK1_035108, KK1_031999, KK1_030667, KK1_029286, KK1_026207, KK1_025479, KK1_013786, KK1_014222, KK1_014247, KK1_022456, KK1_007372, KK1_050015, KK1_047911
Mixed, incl. NFD6/NOXY2-like, and Wound-induced protein: KK1_047044, KK1_046655, KK1_035953, KK1_035108, KK1_031999, KK1_030667, KK1_029286, KK1_026207, KK1_013786, KK1_014222, KK1_014247, KK1_050015, KK1_047911
Mixed, incl. NFD6/NOXY2-like, and Wound-induced protein: KK1_035953, KK1_030667, KK1_029286, KK1_014222, KK1_014247
Mixed, incl. Uncharacterized protein At1g65710-like, and Protein OCTOPUS-like: KK1_031231, KK1_024737, KK1_012987, KK1_022455, KK1_010835
Mixed, incl. Peptidyl-tRNA hydrolase, and Peptide chain release factor: KK1_044033, KK1_040688, KK1_036746, KK1_030414, KK1_003639, KK1_014891, KK1_016087, KK1_017023, KK1_018783, KK1_011369, KK1_011781, KK1_013324, KK1_009376, KK1_010368, KK1_010548, KK1_004712, KK1_006326
Mixed, incl. At3g27210-like, and High mobility group protein HMGA: KK1_042279, KK1_041566, KK1_038849, KK1_013486, KK1_023972
Mixed, incl. Zinc finger protein ZAT1/4/9, and Myb family transcription factor HRS1-like: KK1_047861, KK1_035519, KK1_001897, KK1_012677, KK1_006486
Mixed, incl. Peptidyl-tRNA hydrolase, and Peptide chain release factor: KK1_044033, KK1_040688, KK1_036746, KK1_030414, KK1_014891, KK1_016087, KK1_017023, KK1_011369, KK1_009376, KK1_010548, KK1_006326
Mixed, incl. Phloem protein 2, and BTB And C-terminal Kelch: KK1_045882, KK1_040152, KK1_036876, KK1_034113, KK1_031036, KK1_029507, KK1_028192, KK1_027343, KK1_000070, KK1_001001, KK1_015859, KK1_017940, KK1_012418, KK1_013190, KK1_009369, KK1_010257, KK1_011156, KK1_011142, KK1_007062, KK1_007263, KK1_007264, KK1_007267
Mixed, incl. Phloem protein 2, and Zeta toxin: KK1_045882, KK1_036876, KK1_034113, KK1_031036, KK1_027343, KK1_001001, KK1_012418, KK1_009369, KK1_010257, KK1_007264, KK1_007267
Mixed, incl. Zeta toxin, and CASP-like protein 5: KK1_036876, KK1_027343, KK1_001001, KK1_012418, KK1_010257, KK1_007264
Mixed, incl. Peptidyl-tRNA hydrolase, and YchF, N-terminal: KK1_044033, KK1_014891, KK1_016087, KK1_017023, KK1_011369, KK1_009376
Mixed, incl. NADPH oxidase Respiratory burst, and Phloem protein 2: KK1_045882, KK1_034113, KK1_031036, KK1_009369, KK1_007267
F-box protein FBS1-like, and Phloem protein 2: KK1_040152, KK1_015859, KK1_013190, KK1_007062, KK1_007263
Mixed, incl. High mobility group protein HMGA, and Zeta toxin: KK1_041307, KK1_004379, KK1_023250, KK1_010621, KK1_005664
RF2-like transcription factor, bZIP domain, and Domain of unknown function DUF1664: KK1_046286, KK1_024711, KK1_011426, KK1_022378, KK1_021074
Methylesterase/Alpha-hydroxynitrile lyase, and SANT  SWI3, ADA2, N-CoR and TFIIIB DNA-binding domains: KK1_036051, KK1_036059, KK1_032750, KK1_013978, KK1_005684
Mixed, incl. Thaumatin family, and PDDEXK-like family of unknown function: KK1_031137, KK1_024755, KK1_012889, KK1_022246, KK1_009292, KK1_007246
Mixed, incl. Type II intron maturase, and DNA repair RAD52-like protein: KK1_040272, KK1_039975, KK1_038790, KK1_026091, KK1_026134, KK1_002683, KK1_021946, KK1_022374, KK1_022421, KK1_009427, KK1_004836
Mixed, incl. Regulation of triglyceride metabolic process, and mTERF: KK1_039975, KK1_038790, KK1_026134, KK1_021946, KK1_009427
Mostly uncharacterized, incl. Lignin catabolic process, and 2-5 RNA ligase superfamily: KK1_044366, KK1_044020, KK1_042265, KK1_042268, KK1_041377, KK1_038702, KK1_035128, KK1_033205, KK1_031958, KK1_030653, KK1_030392, KK1_029850, KK1_029713, KK1_028606, KK1_027676, KK1_027674, KK1_027610, KK1_027677, KK1_027375, KK1_027293, KK1_027131, KK1_024535, KK1_024532, KK1_024533, KK1_001584, KK1_001645, KK1_001802, KK1_002998, KK1_004464, KK1_013813, KK1_014392, KK1_017611, KK1_017636, KK1_018228, KK1_019421, KK1_012534, KK1_012625, KK1_013480, KK1_013512, KK1_023956, KK1_023939, KK1_023991, KK1_024052, KK1_022224, KK1_022316, KK1_008454, KK1_008689, KK1_008995, KK1_011173, KK1_011151, KK1_005411, KK1_007041, KK1_007410, KK1_007526, KK1_020267, KK1_021185, KK1_021232
Mixed, incl. Lignin catabolic process, and Agenet-like domain: KK1_044020, KK1_038702, KK1_035128, KK1_033205, KK1_031958, KK1_030653, KK1_029850, KK1_027375, KK1_024535, KK1_024532, KK1_024533, KK1_001584, KK1_001645, KK1_001802, KK1_002998, KK1_013813, KK1_017611, KK1_017636, KK1_018228, KK1_019421, KK1_012534, KK1_013480, KK1_023991, KK1_024052, KK1_022224, KK1_022316, KK1_008454, KK1_008689, KK1_011151, KK1_007410, KK1_007526, KK1_020267, KK1_021232
Mixed, incl. Lignin catabolic process, and Agenet-like domain: KK1_044020, KK1_038702, KK1_035128, KK1_033205, KK1_031958, KK1_030653, KK1_029850, KK1_024535, KK1_024533, KK1_001584, KK1_001645, KK1_001802, KK1_013813, KK1_017636, KK1_018228, KK1_019421, KK1_012534, KK1_013480, KK1_024052, KK1_022224, KK1_022316, KK1_011151, KK1_007410, KK1_007526, KK1_020267
Mostly uncharacterized, incl. Agenet-like domain, and Membrane-associated kinase regulator 6: KK1_044020, KK1_035128, KK1_033205, KK1_030653, KK1_029850, KK1_024535, KK1_001584, KK1_001645, KK1_013813, KK1_017636, KK1_018228, KK1_012534, KK1_013480, KK1_024052, KK1_022224, KK1_011151, KK1_007410, KK1_007526, KK1_020267
Mixed, incl. Protein of unknown function DUF688, and Agenet-like domain: KK1_044020, KK1_033205, KK1_001584, KK1_013813, KK1_024052, KK1_011151, KK1_007410
Mixed, incl. Tetratricopeptide repeat, and K-box region: KK1_030653, KK1_017636, KK1_012534, KK1_022224, KK1_020267
